DTDP-L-rhamnose biosynthesis in Lutibaculum baratangense AMV1

Class: Carbohydrate biosynthesis. Proteins placed by automatic annotation (unreviewed entries).

Member: dTDP-4-dehydrorhamnose 3,5-epimerase (EC 5.1.3.13). Genes: N177_3775 (V4RB55)
  dTDP-4-dehydro-6-deoxy-alpha-D-glucose = dTDP-4-dehydro-beta-L-rhamnose [RHEA:16969]
Member: dTDP-4-dehydrorhamnose reductase (EC 1.1.1.133). Genes: N177_3777 (V4R8X4)
  dTDP-beta-L-rhamnose + NADP(+) = dTDP-4-dehydro-beta-L-rhamnose + NADPH + H(+) [RHEA:21796]
